Organism: Miscanthus sinensis
Source: MapMan bin assignment (PLAZA 5.0)

Genes assigned to this bin (2):
- Misin04G042300
- MisinT185000

MapMan bin: External stimuli response > virus > virus infection > susceptibility factor (EXA1)
Identifier: 26.11.3.1
Parent bin: External stimuli response > virus > virus infection
